One subsystem of 16bestgem Nannochloropsis gaditana, a genome-scale metabolic model of Microchloropsis gaditana: 4 reactions and 6 genes.

- starch + ATP + H2O => a 6-phosphogluco-amylopectin + AMP + phosphate in the cytosol. RXN-12203, encoded by (Naga_100054g21) or (Naga_100088g15) or (Naga_100030g20) or (Naga_100013g54).
- an exposed unphosphorylated, unbranched malto-oligosaccharide tail on amylopectin + H2O => amylopectin + maltose in the cytosol. RXN-12278, encoded by Naga_100389g3 and Naga_100478g4.
- an exposed unphosphorylated, unbranched malto-oligosaccharide tail on amylopectin + H2O => maltose + an exposed unphosphorylated, (α-1,6)-branched malto-oligosaccharide tail on amylopectin in the cytosol. RXN-12279, encoded by Naga_100389g3 and Naga_100478g4.
- a linear malto-oligosaccharide + H2O => a linear malto-oligosaccharide + maltose in the cytosol. RXN-12384, encoded by Naga_100389g3 and Naga_100478g4.

Subsystem: starch degradation II